A KEGG organism pathway
Organism: Rhodoluna lacicola (Prokaryotes > Bacteria > Actinomycetota > Rhodoluna)
Derived from the reference map by orthology, which does not show that the pathway is active here.

Reactions
* 1-Acyl-sn-glycerol 3-phosphate => Phosphatidate. Phosphatidate + CoA <=> 1-Acyl-sn-glycerol 3-phosphate + Acyl-CoA (R02241, EC 2.3.1.51). Catalysed by 1-acyl-sn-glycerol-3-phosphate acyltransferase: Rhola_00008750, Rhola_00010630.
* sn-Glycerol 3-phosphate => Glycerol. sn-Glycerol 3-phosphate + H2O <=> Glycerol + Orthophosphate (R00841, EC 3.1.3.21). Catalysed by glycerol-1-phosphatase: Rhola_00005090.
* 1,2-Diacyl-sn-glycerol => Phosphatidate. ATP + 1,2-Diacyl-sn-glycerol <=> ADP + Phosphatidate (R02240, EC 2.7.1.107). Catalysed by diacylglycerol kinase (ATP): Rhola_00010690.
* Glycerol <=> D-Glyceraldehyde. Glycerol + NADP+ <=> D-Glyceraldehyde + NADPH + H+ (R01041, EC 1.1.1.2). Catalysed by alcohol dehydrogenase (NADP+): Rhola_00001530.

This pathway is Glycerolipid metabolism - Rhodoluna lacicola.
KEGG pathway rla00561
Class: Metabolism > Lipid metabolism
